A KEGG organism pathway
Organism: Pseudomonas synxantha LBUM223 (Prokaryotes > Bacteria > other Gammaproteobacteria > Pseudomonas)
Derived from the reference map by orthology, which does not show that the pathway is active here.

[Reaction sequence 1]
1. Pantothenate => D-4'-Phosphopantothenate. ATP + Pantothenate <=> ADP + D-4'-Phosphopantothenate (R03018, EC 2.7.1.33). Catalysed by type III pantothenate kinase: VO64_2434.
2. D-4'-Phosphopantothenate => (R)-4'-Phosphopantothenoyl-L-cysteine. CTP + D-4'-Phosphopantothenate + L-Cysteine <=> CMP + Diphosphate + (R)-4'-Phosphopantothenoyl-L-cysteine (R04231, EC 6.3.2.5). Catalysed by phosphopantothenoylcysteine decarboxylase / phosphopantothenate---cysteine ligase: VO64_2873.
3. (R)-4'-Phosphopantothenoyl-L-cysteine => Pantetheine 4'-phosphate. (R)-4'-Phosphopantothenoyl-L-cysteine <=> Pantetheine 4'-phosphate + CO2 (R03269, EC 4.1.1.36). Catalysed by phosphopantothenoylcysteine decarboxylase / phosphopantothenate---cysteine ligase: VO64_2873.
4. Pantetheine 4'-phosphate <=> Dephospho-CoA. ATP + Pantetheine 4'-phosphate <=> Diphosphate + Dephospho-CoA (R03035, EC 2.7.7.3). Catalysed by pantetheine-phosphate adenylyltransferase: VO64_2676.
5. Dephospho-CoA => CoA. ATP + Dephospho-CoA <=> ADP + CoA (R00130, EC 2.7.1.24). Catalysed by dephospho-CoA kinase: VO64_3870.

[Reaction sequence 2]
1. Uracil <=> 5,6-Dihydrouracil. 5,6-Dihydrouracil + NAD+ <=> Uracil + NADH + H+ (R00977, EC 1.3.1.1). Catalysed by dihydropyrimidine dehydrogenase (NAD+) subunit PreT: VO64_1024; dihydropyrimidine dehydrogenase (NAD+) subunit PreA: VO64_1025.
2. 5,6-Dihydrouracil => 3-Ureidopropionate. 5,6-Dihydrouracil + H2O <=> 3-Ureidopropionate (R02269, EC 3.5.2.2). Catalysed by dihydropyrimidinase: VO64_1023.
3. 3-Ureidopropionate => beta-Alanine. 3-Ureidopropionate + H2O <=> beta-Alanine + CO2 + Ammonia (R00905, EC 3.5.1.6). Catalysed by beta-ureidopropionase / N-carbamoyl-L-amino-acid hydrolase: VO64_1021, VO64_1072, VO64_4626.
4. New starting compound: Thymine => (R)-5,6-Dihydrothymine. (R)-5,6-Dihydrothymine + NAD+ <=> Thymine + NADH + H+ (R11026, EC 1.3.1.1). Catalysed by dihydropyrimidine dehydrogenase (NAD+) subunit PreT: VO64_1024; dihydropyrimidine dehydrogenase (NAD+) subunit PreA: VO64_1025.
5. (R)-5,6-Dihydrothymine => (R)-3-Ureidoisobutyrate. (R)-5,6-Dihydrothymine + H2O <=> (R)-3-Ureidoisobutyrate (R03055, EC 3.5.2.2). Catalysed by dihydropyrimidinase: VO64_1023.
6. (R)-3-Ureidoisobutyrate => (R)-3-Amino-2-methylpropanoate. (R)-3-Ureidoisobutyrate + H2O <=> (R)-3-Amino-2-methylpropanoate + CO2 + Ammonia (R04666, EC 3.5.1.6). Catalysed by beta-ureidopropionase / N-carbamoyl-L-amino-acid hydrolase: VO64_1021, VO64_1072, VO64_4626.

[Reaction sequence 3 (genes listed for only part of it)]
1. L-Valine <=> 3-Methyl-2-oxobutanoic acid. L-Valine + 2-Oxoglutarate <=> 3-Methyl-2-oxobutanoic acid + L-Glutamate (R01214, EC 2.6.1.42). Catalysed by branched-chain amino acid aminotransferase: VO64_1049.
2. 3-Methyl-2-oxobutanoic acid => 2-Dehydropantoate. 5,10-Methylenetetrahydrofolate + 3-Methyl-2-oxobutanoic acid + H2O <=> Tetrahydrofolate + 2-Dehydropantoate (R01226, EC 2.1.2.11). Catalysed by 3-methyl-2-oxobutanoate hydroxymethyltransferase: VO64_2084, VO64_5255.
3. 2-Dehydropantoate <=> (R)-Pantoate. (R)-Pantoate + NADP+ <=> 2-Dehydropantoate + NADPH + H+ (R02472, EC 1.1.1.169). Catalysed by 2-dehydropantoate 2-reductase: VO64_1780, VO64_4820.
4. New starting compound: L-Aspartate => beta-Alanine. Reaction R00489. No gene is listed for this step.
5. (R)-Pantoate + beta-Alanine => Pantothenate. ATP + (R)-Pantoate + beta-Alanine <=> AMP + Diphosphate + Pantothenate (R02473, EC 6.3.2.1). Catalysed by pantoate--beta-alanine ligase: VO64_2085.

[Further reactions]
3-Aminopropanal => beta-Alanine. 3-Aminopropanal + NAD+ + H2O <=> beta-Alanine + NADH + H+ (R00904, EC 1.2.1.3). Catalysed by aldehyde dehydrogenase (NAD+): VO64_0317, VO64_1158.
Pantetheine 4'-phosphate <=> Dephospho-CoA. Dephospho-CoA + H2O <=> Pantetheine 4'-phosphate + AMP (R03036, EC 3.6.1.9). Catalysed by nucleoside triphosphate diphosphatase: VO64_5032.
CoA + Apo-[acyl-carrier protein] => Acyl-carrier protein + Adenosine 3',5'-bisphosphate. CoA + Apo-[acyl-carrier protein] <=> Adenosine 3',5'-bisphosphate + Acyl-carrier protein (R01625, EC 2.7.8.7). Catalysed by enterobactin synthetase component D / holo-[acyl-carrier protein] synthase: VO64_1569.
Acyl-carrier protein => Pantetheine 4'-phosphate + Apo-[acyl-carrier protein]. Acyl-carrier protein + H2O <=> Pantetheine 4'-phosphate + Apo-[acyl-carrier protein] (R01623, EC 3.1.4.14). Catalysed by acyl carrier protein phosphodiesterase: VO64_4540.
Pyruvate => (S)-2-Acetolactate. (S)-2-Acetolactate + CO2 <=> 2 Pyruvate (R00226, EC 2.2.1.6). Catalysed by acetolactate synthase I/II/III large subunit: VO64_1679, VO64_2061, VO64_4637; acetolactate synthase I/III small subunit: VO64_2060.
(S)-2-Acetolactate => (R)-2,3-Dihydroxy-3-methylbutanoate. (R)-2,3-Dihydroxy-3-methylbutanoate + NADP+ <=> (S)-2-Acetolactate + NADPH + H+ (R04439, EC 1.1.1.86). Catalysed by ketol-acid reductoisomerase: VO64_2059.
(R)-2,3-Dihydroxy-3-methylbutanoate => 3-Methyl-2-oxobutanoic acid. (R)-2,3-Dihydroxy-3-methylbutanoate <=> 3-Methyl-2-oxobutanoic acid + H2O (R04441, EC 4.2.1.9). Catalysed by dihydroxy-acid dehydratase: VO64_2681.
Pantetheine => Pantetheine 4'-phosphate. ATP + Pantetheine <=> ADP + Pantetheine 4'-phosphate (R02971, EC 2.7.1.33). Catalysed by type III pantothenate kinase: VO64_2434.
N-((R)-Pantothenoyl)-L-cysteine => (R)-4'-Phosphopantothenoyl-L-cysteine. ATP + N-((R)-Pantothenoyl)-L-cysteine <=> ADP + (R)-4'-Phosphopantothenoyl-L-cysteine (R04391, EC 2.7.1.33). Catalysed by type III pantothenate kinase: VO64_2434.

Name of this pathway: Pantothenate and CoA biosynthesis - Pseudomonas synxantha LBUM223
KEGG pathway pfb00770
Class: Metabolism > Metabolism of cofactors and vitamins

[Modules complete in this genome]
Valine/isoleucine biosynthesis, pyruvate => valine / 2-oxobutanoate => isoleucine (M00019)
Pyrimidine degradation, uracil => beta-alanine, thymine => 3-aminoisobutanoate (M00046)
Coenzyme A biosynthesis, pantothenate => CoA (M00120)
